Cell wall organisation > cell wall proteins > hydroxyproline-rich glycoprotein activities > extensin activities
Utricularia gibba, MapMan bin assignment (PLAZA 5.0)

Identifier: 21.4.1.3
Parent bin: Cell wall organisation > cell wall proteins > hydroxyproline-rich glycoprotein activities
Child terms with annotated genes: Cell wall organisation > cell wall proteins > hydroxyproline-rich glycoprotein activities > extensin activities > extensin glycosylation (2)

Cell wall organisation > cell wall proteins > hydroxyproline-rich glycoprotein activities > extensin activities > extensin glycosylation (2):
- unitig_32.g11132
- unitig_37.g12422
